# Carbohydrate metabolism > fermentation > lactic acid fermentation

Organism: Cardamine hirsuta
Source: MapMan bin assignment (PLAZA 5.0)

Carbohydrate metabolism > fermentation > lactic acid fermentation > L-lactate dehydrogenase (1):
- CARHR223890

Identifier: 3.11.2
Parent bin: Carbohydrate metabolism > fermentation
Child terms with annotated genes: Carbohydrate metabolism > fermentation > lactic acid fermentation > L-lactate dehydrogenase (1)
